A KEGG organism pathway
Organism: Rhodococcoides fascians D188 (Prokaryotes > Bacteria > Actinomycetota > Rhodococcoides)
Derived from the reference map by orthology, which does not show that the pathway is active here.

[Interactions and regulation (reference wiring, genes placed by orthology)]
* Orthophosphate is linked to senX3 (relation type not given).
* senX3 activates regX3_2 by phosphorylation.
* regX3_2 induces expression of pstS3 and senX3.
* Potassium cation activates kdpD.
* kdpD activates kdpE_2 by phosphorylation.
* kdpE_2 induces expression of kdpA, kdpB and kdpC.
* desK_2/desK_5 activates desR_1/desR_3 by phosphorylation.
* mprB_1/mprB_2 activates mprA_1 by phosphorylation.
* mprA_1 induces expression of htrA.
* CO is linked to devS (relation type not given).
* devS activates devR by phosphorylation.
* Nitric oxide is linked to devS (relation type not given).
* Oxygen is linked to prrB (relation type not given).
* prrB activates prrA by phosphorylation.
* mtrB activates mtrA by phosphorylation.
* mtrA induces expression of dnaA.
* glnD activates glnB.

[Genes]
* phoD_1 (A3L23_02210): Alkaline phosphatase D [K01113; EC 3.1.3.1]
* phoD_2 (A3L23_02940): Alkaline phosphatase D [K01113; EC 3.1.3.1]
* pld (A3L23_03192): Phospholipase D [K01113; EC 3.1.3.1]
* senX3 (A3L23_02794): Signal-transduction histidine kinase senX3 [K07768; EC 2.7.13.3]
* regX3_2 (A3L23_02795): Sensory transduction protein regX3 [K07776]
* pstS3 (A3L23_00765): Phosphate-binding protein PstS 3 [K02040]
* hhoB_2 (A3L23_03114): Putative serine protease HhoB [K04771; EC 3.4.21.107]
* hiuH (A3L23_00087): 5-hydroxyisourate hydrolase [K07127; EC 3.5.2.17]
* kdpD (A3L23_01661): Sensor protein KdpD [K07646; EC 2.7.13.3]
* kdpE_2 (A3L23_01660): Transcriptional regulatory protein KdpE [K07667]
* kdpA (A3L23_01664): Potassium-transporting ATPase A chain [K01546]
* kdpB (A3L23_01663): Potassium-transporting ATPase B chain [K01547; EC 7.2.2.6]
* kdpC (A3L23_01662): Potassium-transporting ATPase C chain [K01548]
* A3L23_00880: hypothetical protein [K07793]
* A3L23_01307: hypothetical protein [K07793]
* A3L23_00879: hypothetical protein [K07794]
* A3L23_00878: hypothetical protein [K07795]
* ctaA (A3L23_04338): Heme A synthase [K02259; EC 1.17.99.9]
* mprB_1 (A3L23_00162): Signal transduction histidine-protein kinase/phosphatase MprB [K07653; EC 2.7.13.3]
* mprB_2 (A3L23_00577): Signal transduction histidine-protein kinase/phosphatase MprB [K07653; EC 2.7.13.3]
* mprA_1 (A3L23_00578): Response regulator MprA [K07669]
* htrA (A3L23_00576): Putative serine protease HtrA [K08372; EC 3.4.21.-]
* mtrB (A3L23_00035): Sensor histidine kinase MtrB [K07654; EC 2.7.13.3]
* mtrA (A3L23_00036): DNA-binding response regulator MtrA [K07670]
* dnaA (A3L23_01818): Chromosomal replication initiator protein DnaA [K02313]
* prrB (A3L23_00689): Sensor-type histidine kinase PrrB [K07655; EC 2.7.13.3]
* prrA (A3L23_00688): Transcriptional regulatory protein PrrA [K07671]
* A3L23_04600: putative periplasmic iron-binding protein [K11601]
* fhuC_4 (A3L23_04601): Iron(3+)-hydroxamate import ATP-binding protein FhuC [K11603; EC 7.2.2.5]
* mntB_2 (A3L23_04602): Manganese transport system membrane protein MntB [K11602]
* mprF (A3L23_04193): Phosphatidylglycerol lysyltransferase [K14205; EC 2.3.2.3]
* citE (A3L23_02156): Citrate lyase subunit beta-like protein [K01644; EC 4.1.3.34]
* mcl1_1 (A3L23_03122): L-malyl-CoA/beta-methylmalyl-CoA lyase [K01644; EC 4.1.3.34]
* mcl1_2 (A3L23_03458): L-malyl-CoA/beta-methylmalyl-CoA lyase [K01644; EC 4.1.3.34]
* A3L23_04657: Citrate lyase subunit beta-like protein [K01644; EC 4.1.3.34]
* A3L23_03136: NAD-dependent malic enzyme [K00027; EC 1.1.1.38]
* cimH (A3L23_01261): Citrate/malate transporter [K11616]
* desK_2 (A3L23_00714): Sensor histidine kinase DesK [K07778; EC 2.7.13.3]
* desK_5 (A3L23_03808): Sensor histidine kinase DesK [K07778; EC 2.7.13.3]
* desR_1 (A3L23_00715): Transcriptional regulatory protein DesR [K07693]
* desR_3 (A3L23_03809): Transcriptional regulatory protein DesR [K07693]
* devS (A3L23_01145): Redox sensor histidine kinase response regulator DevS [K07682; EC 2.7.13.3]
* devR (A3L23_01146): Transcriptional regulatory protein DevR (DosR) [K07695]
* A3L23_04887: hypothetical protein [K02651]
* A3L23_02409: Putative conjugal transfer protein [K02283; EC 7.4.2.8]
* A3L23_04884: Putative conjugal transfer protein [K02283; EC 7.4.2.8]
* A3L23_02410: hypothetical protein [K12510]
* A3L23_04885: hypothetical protein [K12510]
* A3L23_02411: hypothetical protein [K12511]
* A3L23_04886: hypothetical protein [K12511]
* glnD (A3L23_04687): Bifunctional uridylyltransferase/uridylyl-removing enzyme [K00990; EC 2.7.7.59]
* glnB (A3L23_04688): Nitrogen regulatory protein P-II [K04751]
* gms (A3L23_00239): Glutamate--methylamine ligase [K01915; EC 6.3.1.2]
* glnA_1 (A3L23_00882): Glutamine synthetase [K01915; EC 6.3.1.2]
* glnA_2 (A3L23_03876): putative glutamine synthetase 2 [K01915; EC 6.3.1.2]
* glnA_3 (A3L23_03882): Glutamine synthetase 1 [K01915; EC 6.3.1.2]
* atoE (A3L23_00494): Short-chain fatty acids transporter [K02106]
* fadA_1 (A3L23_00314): 3-ketoacyl-CoA thiolase [K00626; EC 2.3.1.9]
* fadI (A3L23_01384): 3-ketoacyl-CoA thiolase [K00626; EC 2.3.1.9]
* A3L23_02150: hypothetical protein [K00626; EC 2.3.1.9]
* fadA_2 (A3L23_02333): Putative acyltransferase [K00626; EC 2.3.1.9]
* A3L23_02960: putative acetyl-CoA acyltransferase [K00626; EC 2.3.1.9]
* A3L23_03568: putative acetyl-CoA acetyltransferase [K00626; EC 2.3.1.9]
* pcaF (A3L23_03716): Beta-ketoadipyl-CoA thiolase [K00626; EC 2.3.1.9]
* dctA_1 (A3L23_00398): Aerobic C4-dicarboxylate transport protein [K11103]
* dctA_2 (A3L23_00806): Aerobic C4-dicarboxylate transport protein [K11103]
* crp (A3L23_02392): cAMP receptor protein [K10914]
* glsA1_1 (A3L23_00369): Glutaminase 1 [K01425; EC 3.5.1.2]
* glsA1_2 (A3L23_04457): Glutaminase 1 [K01425; EC 3.5.1.2]
* cydA (A3L23_00778): Cytochrome bd ubiquinol oxidase subunit 1 [K00425; EC 7.1.1.7]
* cydB (A3L23_00777): Cytochrome bd-I ubiquinol oxidase subunit 2 [K00426; EC 7.1.1.7]
* ptp (A3L23_01113): Low molecular weight protein-tyrosine-phosphatase Ptp [K25307; EC 3.1.3.48]
* ptpA_2 (A3L23_03859): putative low molecular weight protein-tyrosine-phosphatase [K25307; EC 3.1.3.48]

The pathway described above: Two-component system - Rhodococcoides fascians D188
KEGG pathway rfa02020
Class: Environmental Information Processing > Signal transduction
